superpathway of phospholipid biosynthesis II (plants)

Organism: Glycine max
Source: SoyCyc table of 20230103 (computationally predicted pathway/genome database)

Reaction steps:
[CDP-diacylglycerol biosynthesis I]
1. glycerone phosphate + NAD(P)H + H+ => sn-glycerol 3-phosphate + NAD(P)+ (EC 1.1.1.94; GLYC3PDEHYDROGBIOSYN-RXN)
   no enzyme is linked to this step in the database
2. an acyl-CoA + sn-glycerol 3-phosphate => a 2-lysophosphatidate + coenzyme A (EC 2.3.1.15; RXN-1381)
   enzyme: acyl-CoA:sn-glycerol-3-phosphate 1-O-acyltransferase, encoded by Glyma.20G070400, Glyma.02G010600, Glyma.02G249300, Glyma.02G286500, Glyma.10G011000, Glyma.10G119900, Glyma.08G085800, Glyma.08G309200, Glyma.01G113200, Glyma.01G014200, Glyma.07G231200, Glyma.07G146800, Glyma.09G207900, Glyma.09G119200, Glyma.13G085700, Glyma.05G131100, Glyma.14G028300, Glyma.14G167300, Glyma.14G067200, Glyma.14G167400, Glyma.03G078600, Glyma.03G221100, Glyma.19G218100, Glyma.18G107100, Glyma.18G197800
3. an acyl-CoA + a 2-lysophosphatidate => a phosphatidate + coenzyme A (EC 2.3.1.51; RXN-1623)
   enzyme: acyl-CoA:1-acyl-sn-glycerol-3-phosphate 2-O-acyltransferase, encoded by Glyma.04G026500, Glyma.17G255400, Glyma.17G248200, Glyma.02G181300, Glyma.12G045700, Glyma.12G163500, Glyma.10G095500, Glyma.15G034100, Glyma.11G120600, Glyma.14G216800, Glyma.14G077500, Glyma.06G026500, Glyma.06G220300, Glyma.03G139700, Glyma.19G142500
4. CTP + a phosphatidate + H+ => a CDP-diacylglycerol + diphosphate (EC 2.7.7.41; CDPDIGLYSYN-RXN)
   enzyme: CTP:phosphatidate cytidyltransferase, encoded by Glyma.20G207000, Glyma.02G295000, Glyma.10G183200, Glyma.08G193350, Glyma.08G089000, Glyma.11G161400, Glyma.05G134300, Glyma.14G018600, Glyma.18G055100
[phosphatidylglycerol biosynthesis II (non-plastidic)]
5. a CDP-diacylglycerol + sn-glycerol 3-phosphate => CMP + a phosphatidylglycerophosphate + H+ (EC 2.7.8.5; PHOSPHAGLYPSYN-RXN)
   enzyme: phosphatidylglycerophosphate synthase, encoded by Glyma.10G294500, Glyma.18G302100
6. a phosphatidylglycerophosphate + H2O => a phosphatidylglycerol + phosphate (EC 3.1.3.27; PGPPHOSPHA-RXN)
   enzyme: phosphatidylglycerophosphatase, encoded by Glyma.20G056400
[CDP-diacylglycerol biosynthesis II]
7. an acyl-[acyl-carrier protein] + sn-glycerol 3-phosphate => a 2-lysophosphatidate + a soluble [acyl-carrier protein] (EC 2.3.1.15; RXN-10462)
   enzyme: acyl-acp:sn-glycerol-3-phosphate 1-O-acyltransferase, encoded by Glyma.20G070400, Glyma.02G010600, Glyma.02G249300, Glyma.02G286500, Glyma.10G011000, Glyma.10G119900, Glyma.08G085800, Glyma.08G309200, Glyma.01G113200, Glyma.01G014200, Glyma.07G231200, Glyma.07G146800, Glyma.09G207900, Glyma.09G119200, Glyma.13G085700, Glyma.05G131100, Glyma.14G028300, Glyma.14G167300, Glyma.14G067200, Glyma.14G167400, Glyma.03G078600, Glyma.03G221100, Glyma.19G218100, Glyma.18G107100, Glyma.18G197800
   follows step 1
8. a 2-lysophosphatidate + an acyl-[acyl-carrier protein] => a phosphatidate + a soluble [acyl-carrier protein] (EC 2.3.1.51; 1-ACYLGLYCEROL-3-P-ACYLTRANSFER-RXN)
   no enzyme is linked to this step in the database
[phosphatidylethanolamine biosynthesis II]
9. H+ + L-serine => ethanolamine + CO2 (EC 4.1.1; RXN-5641)
   no enzyme is linked to this step in the database
10. ethanolamine + ATP => H+ + O-phosphoethanolamine + ADP (EC 2.7.1.82; ETHANOLAMINE-KINASE-RXN)
   enzyme: ethanolamine kinase, encoded by Glyma.04G132000, Glyma.04G148300, Glyma.20G170300, Glyma.02G078500, Glyma.10G221200, Glyma.13G189900, Glyma.06G216800, Glyma.06G309300
11. H+ + O-phosphoethanolamine + CTP => CDP-ethanolamine + diphosphate (EC 2.7.7.14; 2.7.7.14-RXN)
   enzyme: ethanolamine-phosphate cytidylyltransferase, encoded by Glyma.08G028200, Glyma.09G270100, Glyma.05G221700, Glyma.18G220000
12. a 1,2-diacyl-sn-glycerol + CDP-ethanolamine => a phosphatidylethanolamine + CMP + H+ (EC 2.7.8.1; ETHANOLAMINEPHOSPHOTRANSFERASE-RXN)
   no enzyme is linked to this step in the database
[phosphatidylserine and phosphatidylethanolamine biosynthesis I]
13. a CDP-diacylglycerol + L-serine => CMP + a phosphatidylserine + H+ (EC 2.7.8.8; PHOSPHASERSYN-RXN)
   enzyme: phosphatidylserine synthase, encoded by Glyma.20G122800, Glyma.10G268300
14. a phosphatidylserine + H+ => a phosphatidylethanolamine + CO2 (EC 4.1.1.65; PHOSPHASERDECARB-RXN)
   enzyme: phosphatidylserine decarboxylase, encoded by Glyma.08G181200, Glyma.01G207800, Glyma.15G051100, Glyma.11G034500, Glyma.06G062500, Glyma.03G071101
[phosphatidylcholine biosynthesis I]
15. choline + ATP => H+ + phosphocholine + ADP (EC 2.7.1.32; CHOLINE-KINASE-RXN)
   enzyme: choline kinase, encoded by Glyma.04G132000, Glyma.06G309300, GmCK2, GmCK1
16. H+ + phosphocholine + CTP => CDP-choline + diphosphate (EC 2.7.7.15; 2.7.7.15-RXN)
   enzyme: CTP:phosphocholine cytidylyltransferase, encoded by Glyma.02G309900, Glyma.15G157500, Glyma.09G051200, Glyma.13G004900, Glyma.14G002900
17. a 1,2-diacyl-sn-glycerol + CDP-choline => a phosphatidylcholine + CMP + H+ (EC 2.7.8.2; RXN-5781)
   enzyme: diacylglycerol cholinephosphotransferase, encoded by Glyma.02G128300, Glyma.12G081900, Glyma.08G213100, Glyma.07G029800, AAPT1
[phosphatidylcholine biosynthesis II]
18. S-adenosyl-L-methionine + O-phosphoethanolamine => H+ + S-adenosyl-L-homocysteine + N-methylethanolamine phosphate (EC 2.1.1.103; 2.1.1.103-RXN)
   enzyme: phosphoethanolamine N-methyltransferase, encoded by Glyma.20G209000, Glyma.02G002900, Glyma.02G052000, Glyma.02G250400, Glyma.10G037900, Glyma.10G006100, Glyma.10G181400, Glyma.08G048567, Glyma.08G048633, Glyma.07G102700, Glyma.11G222800, Glyma.09G176132, Glyma.13G124400, Glyma.05G246500, Glyma.14G066200, Glyma.03G164300, Glyma.19G165700, Glyma.18G299900, Glyma.18G034800, Glyma.18G292800
19. S-adenosyl-L-methionine + N-methylethanolamine phosphate => H+ + N-dimethylethanolamine phosphate + S-adenosyl-L-homocysteine (EC 2.1.1.103; RXN-5642)
   no enzyme is linked to this step in the database
20. S-adenosyl-L-methionine + N-dimethylethanolamine phosphate => H+ + phosphocholine + S-adenosyl-L-homocysteine (EC 2.1.1.103; RXN-5643)
   no enzyme is linked to this step in the database
[phosphatidylcholine biosynthesis III]
21. H+ + N-methylethanolamine phosphate + CTP => CDP-N-methylethanolamine + diphosphate (EC 2.7.7.57; 2.7.7.57-RXN)
   no enzyme is linked to this step in the database
   follows step 18
22. CDP-N-methylethanolamine + a 1,2-diacyl-sn-glycerol => a phosphatidyl-N-methylethanolamine + CMP + H+ (EC 2.7.8; RXN4FS-1)
   no enzyme is linked to this step in the database
23. S-adenosyl-L-methionine + a phosphatidyl-N-methylethanolamine => a phosphatidyl-N-dimethylethanolamine + H+ + S-adenosyl-L-homocysteine (EC 2.1.1.71; 2.1.1.71-RXN)
   enzyme: phosphatidyl-N-methylethanolamine N-methyltransferase, encoded by Glyma.08G218900, Glyma.07G022900
24. S-adenosyl-L-methionine + a phosphatidyl-N-dimethylethanolamine => a phosphatidylcholine + S-adenosyl-L-homocysteine + H+ (EC 2.1.1.71; RXN4FS-2)
   no enzyme is linked to this step in the database
[phosphatidylcholine biosynthesis IV]
25. H+ + N-dimethylethanolamine phosphate + CTP => CDP-N-dimethylethanolamine + diphosphate (EC 2.7.7; RXN4FS-3)
   no enzyme is linked to this step in the database
   follows step 19
26. CDP-N-dimethylethanolamine + a 1,2-diacyl-sn-glycerol => a phosphatidyl-N-dimethylethanolamine + CMP + H+ (EC 2.7.8; RXN4FS-4)
   no enzyme is linked to this step in the database
27. a phosphatidylethanolamine + L-serine <=> a phosphatidylserine + ethanolamine (EC 2.7.8.29; RXN-1382)
   no enzyme is linked to this step in the database
28. a CDP-diacylglycerol + myo-inositol => a 1-phosphatidyl-1D-myo-inositol + CMP + H+ (EC 2.7.8.11; 2.7.8.11-RXN)
   enzyme: phosphatidylinositol synthase, encoded by Glyma.12G033500, Glyma.11G091200

Genes (108): Glyma.20G070400, Glyma.02G010600, Glyma.02G249300, Glyma.02G286500, Glyma.10G011000, Glyma.10G119900, Glyma.08G085800, Glyma.08G309200, Glyma.01G113200, Glyma.01G014200, Glyma.07G231200, Glyma.07G146800, Glyma.09G207900, Glyma.09G119200, Glyma.13G085700, Glyma.05G131100, Glyma.14G028300, Glyma.14G167300, Glyma.14G067200, Glyma.14G167400, Glyma.03G078600, Glyma.03G221100, Glyma.19G218100, Glyma.18G107100, Glyma.18G197800, Glyma.04G026500, Glyma.17G255400, Glyma.17G248200, Glyma.02G181300, Glyma.12G045700, Glyma.12G163500, Glyma.10G095500, Glyma.15G034100, Glyma.11G120600, Glyma.14G216800, Glyma.14G077500, Glyma.06G026500, Glyma.06G220300, Glyma.03G139700, Glyma.19G142500, Glyma.20G207000, Glyma.02G295000, Glyma.10G183200, Glyma.08G193350, Glyma.08G089000, Glyma.11G161400, Glyma.05G134300, Glyma.14G018600, Glyma.18G055100, Glyma.10G294500, Glyma.18G302100, Glyma.20G056400, Glyma.04G132000, Glyma.04G148300, Glyma.20G170300, Glyma.02G078500, Glyma.10G221200, Glyma.13G189900, Glyma.06G216800, Glyma.06G309300, Glyma.08G028200, Glyma.09G270100, Glyma.05G221700, Glyma.18G220000, Glyma.20G122800, Glyma.10G268300, Glyma.08G181200, Glyma.01G207800, Glyma.15G051100, Glyma.11G034500, Glyma.06G062500, Glyma.03G071101, GmCK2, GmCK1, Glyma.02G309900, Glyma.15G157500, Glyma.09G051200, Glyma.13G004900, Glyma.14G002900, Glyma.02G128300, Glyma.12G081900, Glyma.08G213100, Glyma.07G029800, AAPT1, Glyma.20G209000, Glyma.02G002900, Glyma.02G052000, Glyma.02G250400, Glyma.10G037900, Glyma.10G006100, Glyma.10G181400, Glyma.08G048567, Glyma.08G048633, Glyma.07G102700, Glyma.11G222800, Glyma.09G176132, Glyma.13G124400, Glyma.05G246500, Glyma.14G066200, Glyma.03G164300, Glyma.19G165700, Glyma.18G299900, Glyma.18G034800, Glyma.18G292800, Glyma.08G218900, Glyma.07G022900, Glyma.12G033500, Glyma.11G091200

Identifier: PHOSLIPSYN2-PWY
Synonyms: phosphoglyceride biosynthesis
Pathway class: Phospholipid Biosynthesis
Evidence in the reference record: author statement

Summary (from the reference record of this pathway):
Phospholipids are the major structural components of biological membranes. Some phospholipids (i.e. phosphatidylinositol) also serve as important lipid-signaling molecules. In plants, phospholipids predominate extra-chloroplast membranes including the plasma membrane, mitochondria membrane, endoplasmic reticulum, and microsomal membrane, with phosphatidylcholine and phosphatidylethanolamine being the major constituents. On the other hand, glycolipids predominate chloroplast envolope and thylakoid membranes. Phosphatidylglycerol is the only phospholipid found in chloroplast thylakoids, and is critical for the structural and functional integrity of the thylakoid membranes. Phospholipids are mostly synthesized in the endoplasmic reticulum membrane. Once synthesized, they are transported to other phospholipid containing membranes. However, genetic and biochemical evidence has demonstrated that phosphatidylglycerol can be synthesized in the plastids[PMID 16774646]. In addition, mitochondria also contain enzymes for phospholipid synthesis, thus we cannot rule out the possibility that phospholipids can be synthesized there.
